Organism: Candidozyma haemuli. Proteins placed by automatic annotation (unreviewed entries).

Other members. Genes: CXQ85_001717 (A0A2V1APE0)

Pathway: UMP biosynthesis via salvage pathway (pyrimidine metabolism) in Candidozyma haemuli.
